MapMan bin: RNA processing > organelle machinery > pre-mRNA splicing > mitochondrial RNA splicing > splicing factor (ABO5)
Species: Amborella trichopoda
Database: MapMan bin assignment (PLAZA 5.0)
Identifier: 16.11.4.2.3
Parent bin: RNA processing > organelle machinery > pre-mRNA splicing > mitochondrial RNA splicing

Genes assigned to this bin (1):
- ATR0751G068
